Glycolysis / Gluconeogenesis - Aristaeella lactis
KEGG pathway alac00010
Organism: Aristaeella lactis (Prokaryotes > Bacteria > Clostridia > Aristaeella)
Genes are placed on KEGG's reference pathway by orthology. The organism may not use every step.
Only part of this genome's gene assignments is listed here.
Class: Metabolism > Carbohydrate metabolism

[Glycolysis (Embden-Meyerhof pathway), glucose => pyruvate (module M00001, complete in this genome)]
1) alpha-D-Glucose => alpha-D-Glucose 6-phosphate. ATP + alpha-D-Glucose <=> ADP + alpha-D-Glucose 6-phosphate (R01786, EC 2.7.1.2). Catalysed by glucokinase: JYE50_04350, JYE50_11175.
2) alpha-D-Glucose 6-phosphate <=> D-Fructose 6-phosphate (R13199, EC 5.3.1.9). Catalysed by glucose-6-phosphate isomerase: JYE50_04725.
3) D-Fructose 6-phosphate => D-Fructose 1,6-bisphosphate. ATP + D-Fructose 6-phosphate <=> ADP + D-Fructose 1,6-bisphosphate (R00756, EC 2.7.1.11). Catalysed by 6-phosphofructokinase 1: JYE50_03160.
4) D-Fructose 1,6-bisphosphate <=> Glycerone phosphate + D-Glyceraldehyde 3-phosphate (R01068, EC 4.1.2.13). Catalysed by fructose-bisphosphate aldolase, class II: JYE50_00145, fba (JYE50_04890).
5) Glycerone phosphate <=> D-Glyceraldehyde 3-phosphate. D-Glyceraldehyde 3-phosphate <=> Glycerone phosphate (R01015, EC 5.3.1.1). Catalysed by triosephosphate isomerase (TIM): JYE50_05140.
6) D-Glyceraldehyde 3-phosphate <=> 3-Phospho-D-glyceroyl phosphate. D-Glyceraldehyde 3-phosphate + Orthophosphate + NAD+ <=> 3-Phospho-D-glyceroyl phosphate + NADH + H+ (R01061, EC 1.2.1.12). Catalysed by glyceraldehyde 3-phosphate dehydrogenase (phosphorylating): gap (JYE50_12125).
7) 3-Phospho-D-glyceroyl phosphate <=> 3-Phospho-D-glycerate. ATP + 3-Phospho-D-glycerate <=> ADP + 3-Phospho-D-glyceroyl phosphate (R01512, EC 2.7.2.3). Catalysed by phosphoglycerate kinase: JYE50_05145.
8) 3-Phospho-D-glycerate <=> 2-Phospho-D-glycerate. 2-Phospho-D-glycerate <=> 3-Phospho-D-glycerate (R01518, EC 5.4.2.11). Catalysed by 2,3-bisphosphoglycerate-dependent phosphoglycerate mutase: gpmA (JYE50_09275).
9) 2-Phospho-D-glycerate <=> Phosphoenolpyruvate. 2-Phospho-D-glycerate <=> Phosphoenolpyruvate + H2O (R00658, EC 4.2.1.11). Catalysed by enolase 1/2/3: eno (JYE50_09380).
10) Phosphoenolpyruvate => Pyruvate. ATP + Pyruvate <=> ADP + Phosphoenolpyruvate (R00200, EC 2.7.1.40). Catalysed by pyruvate kinase: pyk (JYE50_01285).

[Further reactions]
- Oxaloacetate => Phosphoenolpyruvate. ATP + Oxaloacetate <=> ADP + Phosphoenolpyruvate + CO2 (R00341, EC 4.1.1.49). Catalysed by phosphoenolpyruvate carboxykinase (ATP): pckA (JYE50_05110).
- Pyruvate <=> Acetyl-CoA. 2 Reduced ferredoxin + Acetyl-CoA + CO2 + 2 H+ <=> 2 Oxidized ferredoxin + Pyruvate + CoA (R01196, EC 1.2.7.1, 1.2.7.11). Catalysed by 2-oxoglutarate/2-oxoacid ferredoxin oxidoreductase subunit alpha: JYE50_00430; 2-oxoglutarate/2-oxoacid ferredoxin oxidoreductase subunit beta: JYE50_00435; pyruvate-ferredoxin/flavodoxin oxidoreductase: nifJ (JYE50_10300).
- beta-D-Glucose => beta-D-Glucose 6-phosphate. ATP + beta-D-Glucose <=> ADP + beta-D-Glucose 6-phosphate (R01600, EC 2.7.1.2). Catalysed by glucokinase: JYE50_04350, JYE50_11175.
- alpha-D-Glucose 6-phosphate <=> beta-D-Glucose 6-phosphate (R02739, EC 5.3.1.9). Catalysed by glucose-6-phosphate isomerase: JYE50_04725.
- alpha-D-Glucose 6-phosphate <=> beta-D-Fructose 6-phosphate (R02740, EC 5.3.1.9). Catalysed by glucose-6-phosphate isomerase: JYE50_04725.
- D-Fructose 6-phosphate <=> D-Fructose 1,6-bisphosphate. Diphosphate + D-Fructose 6-phosphate <=> Orthophosphate + D-Fructose 1,6-bisphosphate (R00764, EC 2.7.1.90). Catalysed by diphosphate-dependent phosphofructokinase: JYE50_11655.
- Pyruvate <=> Phosphoenolpyruvate. ATP + Pyruvate + Orthophosphate <=> AMP + Phosphoenolpyruvate + Diphosphate (R00206, EC 2.7.9.1). Catalysed by pyruvate, orthophosphate dikinase: JYE50_03635.
- Acetate => Acetyl-CoA. ATP + Acetate + CoA <=> AMP + Diphosphate + Acetyl-CoA (R00235, EC 6.2.1.1). Catalysed by acetyl-CoA synthetase: JYE50_05750, JYE50_11260.
- Ethanol <=> Acetaldehyde. Ethanol + NAD+ <=> Acetaldehyde + NADH + H+ (R00754, EC 1.1.1.1). Catalysed by acetaldehyde dehydrogenase / alcohol dehydrogenase: adhE (JYE50_08245).
- D-Glucose 1-phosphate <=> alpha-D-Glucose 6-phosphate (R00959, EC 5.4.2.2). Catalysed by phosphoglucomutase: JYE50_02695, JYE50_04515.

[Modules complete in this genome]
- Glycolysis, core module involving three-carbon compounds (M00002)
- Glycolysis (Embden-Meyerhof pathway), glucose => pyruvate (M00001)
- Pyruvate oxidation, pyruvate => acetyl-CoA (M00307)
